A KEGG organism pathway
Organism: Myotis brandtii (Brandt's bat) (Eukaryotes > Animals > Mammals > Chiroptera)
Projected from a reference pathway through KEGG orthologs, so not all of it need apply to this organism.

[Interactions and regulation (reference wiring, genes placed by orthology)]
  TGFB1/TGFB2/TGFB3 activates the complex of TGFBR1 + TGFBR2.
  TGFBR1 activates SMAD3 by phosphorylation.
  SMAD3 changes state to SMAD3.
  SMAD3 induces expression of CDKN1A.
  MAPK8/MAPK9/MAPK10 activates SMAD3 by phosphorylation.
  SMAD3 induces expression of MYC.
  EGR2/EGR3 induces expression of FASLG.
  EGR2/EGR3 binds CREBBP/EP300.
  NFKB1 inhibits NFKB1/RELA.
  NFKB1/RELA induces expression of MMP9 and BCL2.
  NFKB1/RELA dissociates from NFKBIA.
  FASLG activates FAS.
  PIK3CA group (PIK3CA, PIK3CD, PIK3CB, PIK3R1, PIK3R2, PIK3R3) indirectly activates AKT1/AKT2/AKT3 by phosphorylation.
  AKT1/AKT2/AKT3 activates CHUK/IKBKB/IKBKG by phosphorylation.
  AKT1/AKT2/AKT3 inhibits BAD by phosphorylation.
  CHUK/IKBKB/IKBKG activates NFKBIA.
  The complex of CASP8 + CASP10 activates BID and CASP3.
  102240773 [CASP12] activates CASP3.
  TP53 induces expression of BAX, FAS and CDKN1A.
  CDKN1A inhibits the complex of CCNE2 + CDK2 and the complex of CDK2 + CCNA1/CCNA2.
  The complex of CCNE2 + CDK2 activates RB1.
  RB1 dissociates from E2F1/E2F2/E2F3.
  BCL2 inhibits BAX.
  APAF1 activates CASP9.
  APAF1 binds 102240781 [CYC] group (102240781 [CYC], 102247230 [CYC], 102248212 [CYC], 102248856 [CYC], 102256457 [CYC]).
  CASP9 activates CASP3.
  102241862 [BIRC5]/102247286 [BIRC5] inhibits CASP9 and CASP3.
  ATP6AP1 binds PRKCA/PRKCB/PRKCG.
  CCNE2 dissociates from RB1.
  JAK1 group (JAK1, JAK2, JAK3, TYK2) activates STAT1 group (STAT1, STAT2, STAT4, STAT5A, STAT5B, STAT6) and STAT3 by phosphorylation.
  MAPK8/MAPK9/MAPK10 activates JUN and SMAD4.
  NFATC1 group (NFATC1, NFATC2, NFATC3, NFATC4) induces expression of TNF.
  Calcium cation activates PTK2B.
  PTK2B activates SRC.
  SRC activates GRB2.
  GRB2 activates SOS1/SOS2.
  SOS1/SOS2 activates HRAS/KRAS/NRAS.
  HRAS/KRAS/NRAS activates ARAF/BRAF/RAF1 and MAP3K1.
  ARAF/BRAF/RAF1 activates MAP2K1/MAP2K2 by phosphorylation.
  MAP2K1/MAP2K2 activates MAPK1/MAPK3 by phosphorylation.
  MAPK1/MAPK3 indirectly activates CREB1 group (CREB1, CREB3, CREB3L1, CREB3L2, CREB3L3, CREB3L4, ATF2, ATF4, CREB5, ATF6B) by phosphorylation.
  PRKCA/PRKCB/PRKCG activates ARAF/BRAF/RAF1.
  NFKBIA dissociates from NFKB1/RELA.
  The complex of CREB1 group + ATF2 induces expression of CXCL8 and PCNA.
  JUN/FOS induces expression of MMP9.
  TLR2 activates the complex of MYD88 + TIRAP.
  The complex of MYD88 + TIRAP activates the complex of IRAK1 + IRAK4.
  The complex of IRAK1 + IRAK4 activates TIRAP.
  NFKB1/RELA induces expression of TNF and IL6.
  IRAK4 activates TLR4 and TRAF6.
  TLR4 activates TICAM2.
  TICAM2 activates TICAM1.
  TICAM1 activates TRAF3.
  TRAF3 activates TBK1.
  TRAF6 activates TAB1.
  TLR3 activates TICAM1.
  MAP3K7 activates CHUK/IKBKB/IKBKG, MAP2K1/MAP2K2, MAP2K3/MAP2K6 and MAP2K4/MAP2K7 by phosphorylation.
  CHUK/IKBKB/IKBKG phosphorylates NFKBIA.
  MAP2K3/MAP2K6 activates MAPK14 group (MAPK14, MAPK12, MAPK11, MAPK13) by phosphorylation.
  MAPK14 group activates MAPK8 group (MAPK8, MAPK9, MAPK10, JUN).
  MAP2K1/MAP2K2 activates MAPK14 group and MAPK8/MAPK9/MAPK10 by phosphorylation.
  MAPK8/MAPK9/MAPK10 activates SRC.
  MAPK8/MAPK9/MAPK10 activates MAPK8 group by phosphorylation.
  106724769 [IFNA] activates IFNAR1.
  IFNAR1 indirectly activates the complex of STAT1 + STAT2 by phosphorylation.
  The complex of STAT1 + STAT2 induces expression of MYD88.
  RIGI/102242345 [RIGI] activates MAVS.
  MAVS activates TRAF3.
  IFIH1 activates MAVS.
  The complex of TBK1 + IKBKE activates IRF3 by phosphorylation.
  IRF3 induces expression of 106724769 [IFNA] and IFNB1.

[Genes]
  PIK3CA (102239669): phosphatidylinositol-4,5-bisphosphate 3-kinase catalytic subunit alpha [K00922; EC 2.7.1.153]
  PIK3CD (102252921): phosphatidylinositol-4,5-bisphosphate 3-kinase catalytic subunit delta [K00922; EC 2.7.1.153]
  PIK3CB (102260487): phosphatidylinositol-4,5-bisphosphate 3-kinase catalytic subunit beta [K00922; EC 2.7.1.153]
  MMP9 (102260281): matrix metallopeptidase 9 [K01403; EC 3.4.24.35]
  APAF1 (102242936): apoptotic peptidase activating factor 1 [K02084]
  BAD (102239479): BCL2 associated agonist of cell death [K02158]
  BAX (106723573): BCL2 associated X, apoptosis regulator [K02159]
  BCL2 (102248597): BCL2, apoptosis regulator [K02161]
  CASP3 (102258599): caspase 3 [K02187; EC 3.4.22.56]
  CDK2 (102256122): cyclin dependent kinase 2 [K02206; EC 2.7.11.22]
  NFKB1 (102255251): nuclear factor kappa B subunit 1 [K02580]
  PIK3R1 (102242302): phosphoinositide-3-kinase regulatory subunit 1 [K02649]
  PIK3R2 (102253405): phosphoinositide-3-kinase regulatory subunit 2 [K02649]
  PIK3R3 (102258430): phosphoinositide-3-kinase regulatory subunit 3 [K02649]
  PRKCA (102260557): protein kinase C alpha [K02677; EC 2.7.11.13]
  HRAS (102263667): HRas proto-oncogene, GTPase [K02833]
  SOS1 (102252301): SOS Ras/Rac guanine nucleotide exchange factor 1 [K03099]
  SOS2 (102259408): SOS Ras/Rho guanine nucleotide exchange factor 2 [K03099]
  TNF (102246703): tumor necrosis factor [K03156]
  TRAF3 (102260783): TNF receptor associated factor 3 [K03174]
  TRAF6 (102250946): TNF receptor associated factor 6 [K03175; EC 2.3.2.27]
  ATP6AP1 (102255382): V-type H+-transporting ATPase S1 subunit [K03662]
  GRB2 (102241832): growth factor receptor bound protein 2 [K04364]
  BRAF (102260644): B-Raf proto-oncogene, serine/threonine kinase [K04365; EC 2.7.11.1]
  RAF1 (102254003): Raf-1 proto-oncogene, serine/threonine kinase [K04366; EC 2.7.11.1]
  MAP2K1 (102240696): mitogen-activated protein kinase kinase 1 [K04368; EC 2.7.12.2]
  MAP2K2 (102245571): mitogen-activated protein kinase kinase 2 [K04369; EC 2.7.12.2]
  MAPK1 (102245641): mitogen-activated protein kinase 1 [K04371; EC 2.7.11.24]
  MAPK3 (102255250): mitogen-activated protein kinase 3 [K04371; EC 2.7.11.24]
  ATF4 (102238786): activating transcription factor 4 [K04374]
  ELK1 (102240544): ELK1, ETS transcription factor [K04375]
  MYC (102257498): v-myc avian myelocytomatosis viral oncogene homolog [K04377]
  FOS (102246307): Fos proto-oncogene, AP-1 transcription factor subunit [K04379]
  TGFBR2 (102248472): transforming growth factor beta receptor 2 [K04388; EC 2.7.11.30]
  FASLG (102262076): Fas ligand [K04389]
  FAS (102259838): Fas cell surface death receptor [K04390]
  CASP8 (102246377): caspase 8 [K04398; EC 3.4.22.61]
  CASP9 (102254877): caspase 9 [K04399; EC 3.4.22.62]
  CASP10 (102253536): caspase 10 [K04400; EC 3.4.22.63]
  TAB1 (102239405): TGF-beta activated kinase 1 (MAP3K7) binding protein 1 [K04403]
  TAB2 (102248925): TGF-beta activated kinase 1/MAP3K7 binding protein 2 [K04404]
  MAP3K1 (102258632): mitogen-activated protein kinase kinase kinase 1 [K04416; EC 2.7.11.25]
  MAP3K7 (102254118): mitogen-activated protein kinase kinase kinase 7 [K04427; EC 2.7.11.25]
  MAP2K4 (102244251): mitogen-activated protein kinase kinase 4 [K04430; EC 2.7.12.2]
  MAP2K7 (102247950): mitogen-activated protein kinase kinase 7 [K04431; EC 2.7.12.2]
  MAP2K3 (102259712): mitogen-activated protein kinase kinase 3 [K04432; EC 2.7.12.2]
  MAP2K6 (102246913): mitogen-activated protein kinase kinase 6 [K04433; EC 2.7.12.2]
  MAPK8 (102246292): mitogen-activated protein kinase 8 [K04440; EC 2.7.11.24]
  MAPK9 (102259984): mitogen-activated protein kinase 9 [K04440; EC 2.7.11.24]
  MAPK10 (102263026): mitogen-activated protein kinase 10 [K04440; EC 2.7.11.24]
  MAPK14 (102248097): mitogen-activated protein kinase 14 [K04441; EC 2.7.11.24]
  MAPK12 (102254628): mitogen-activated protein kinase 12 [K04441; EC 2.7.11.24]
  MAPK11 (102254920): mitogen-activated protein kinase 11 [K04441; EC 2.7.11.24]
  MAPK13 (106723559): mitogen-activated protein kinase 13 [K04441; EC 2.7.11.24]
  NFATC1 (102245976): nuclear factor of activated T-cells 1 [K04446]
  JAK2 (102253056): Janus kinase 2 [K04447; EC 2.7.10.2]
  JUN (102260808): Jun proto-oncogene, AP-1 transcription factor subunit [K04448]
  ATF2 (102241887): activating transcription factor 2 [K04450]
  TP53 (102244768): tumor protein p53 [K04451]
  AKT1 (102251050): RAC-alpha serine/threonine-protein kinase [K04456; EC 2.7.11.1]
  AKT2 (102254191): AKT serine/threonine kinase 2 [K04456; EC 2.7.11.1]
  AKT3 (102254864): AKT serine/threonine kinase 3 [K04456; EC 2.7.11.1]
  CHUK (102261467): conserved helix-loop-helix ubiquitous kinase [K04467; EC 2.7.11.10]
  CREBBP (102249541): CREB binding protein [K04498; EC 2.3.1.48]
  EP300 (102260716): E1A binding protein p300 [K04498; EC 2.3.1.48]
  SMAD4 (102259994): SMAD family member 4 [K04501]
  TGFBR1 (102241353): transforming growth factor beta receptor 1 [K04674; EC 2.7.11.30]
  STAT3 (102239853): signal transducer and activator of transcription 3 [K04692]
  BID (102238957): BH3 interacting domain death agonist [K04726]
  MYD88 (102247438): myeloid differentiation primary response 88 [K04729]
  IRAK1 (102245410): interleukin 1 receptor associated kinase 1 [K04730; EC 2.7.11.1]
  IRAK4 (102262455): interleukin 1 receptor associated kinase 4 [K04733; EC 2.7.11.1]
  NFKBIA (102256580): NFKB inhibitor alpha [K04734]
  RELA (102263790): RELA proto-oncogene, NF-kB subunit [K04735]
  102240773: caspase-12-like [K04741; EC 3.4.22.-]
  PCNA (102245639): proliferating cell nuclear antigen [K04802]
  IFNAR1 (102245971): interferon alpha and beta receptor subunit 1 [K05130]
  TLR3 (102242941): toll like receptor 3 [K05401]
  TIRAP (102260812): TIR domain containing adaptor protein [K05403]
  IL6 (102243367): interleukin 6 [K05405]
  TICAM2 (102241379): toll like receptor adaptor molecule 2 [K05409]
  TBK1 (102241250): TANK binding kinase 1 [K05410; EC 2.7.11.10]
  IRF3 (102241188): interferon regulatory factor 3 [K05411]
  106724769: interferon alpha [K05414]
  IFNB1 (102261905): interferon beta 1 [K05415]
  SRC (102247553): SRC proto-oncogene, non-receptor tyrosine kinase [K05704; EC 2.7.10.2]
  TICAM1 (102242611): toll like receptor adaptor molecule 1 [K05842]
  CREB1 (102246867): cAMP responsive element binding protein 1 [K05870]
  PTK2B (102256791): protein tyrosine kinase 2 beta [K05871; EC 2.7.10.2]
  HSPG2 (102241192): heparan sulfate proteoglycan 2 [K06255]
  RB1 (102251785): RB transcriptional corepressor 1 [K06618]
  E2F3 (102259711): E2F transcription factor 3 [K06620]
  CDKN1A (102245891): cyclin dependent kinase inhibitor 1A [K06625]
  CCNE2 (102248984): cyclin E2 [K06626]
  CCNA1 (102241823): cyclin A1 [K06627]
  CCNA2 (102251987): cyclin A2 [K06627]
  IKBKB (102261405): inhibitor of nuclear factor kappa B kinase subunit beta [K07209; EC 2.7.11.10]
  IKBKG (102252013): inhibitor of nuclear factor kappa B kinase subunit gamma [K07210]
  IKBKE (102248515): inhibitor of nuclear factor kappa B kinase subunit epsilon [K07211; EC 2.7.11.10]
  KRAS (102244940): KRAS proto-oncogene, GTPase [K07827]
  NRAS (102247606): neuroblastoma RAS viral oncogene homolog [K07828]
  102241862: baculoviral IAP repeat-containing protein 5 [K08731]
  102247286: baculoviral IAP repeat-containing protein 5 [K08731]
  102240781: cytochrome c [K08738]
  102247230: cytochrome c [K08738]
  102248212: cytochrome c [K08738]
  102248856: cytochrome c [K08738]
  102256457: cytochrome c [K08738]
  ARAF (102241454): A-Raf proto-oncogene, serine/threonine kinase [K08845; EC 2.7.11.1]
  CREB5 (102240701): cAMP responsive element binding protein 5 [K09047]
  CREB3 (102241829): cAMP responsive element binding protein 3 [K09048]
  CREB3L1 (102244833): cAMP responsive element binding protein 3 like 1 [K09048]
  CREB3L2 (102245296): cAMP responsive element binding protein 3 like 2 [K09048]
  CREB3L3 (102251355): cAMP responsive element binding protein 3 like 3 [K09048]
  CREB3L4 (102258024): cAMP responsive element binding protein 3 like 4 [K09048]
  ATF6B (102261840): activating transcription factor 6 beta [K09049]
  E2F2 (102256714): E2F transcription factor 2 [K09389]
  CXCL8 (102243203): C-X-C motif chemokine ligand 8 [K10030]
  DDB2 (102256502): damage specific DNA binding protein 2 [K10140]
  TLR2 (102256005): toll like receptor 2 [K10159]
  TLR4 (102253644): toll like receptor 4 [K10160]
  DDB1 (102259825): damage specific DNA binding protein 1 [K10610]
  JAK1 (102260801): Janus kinase 1 [K11217; EC 2.7.10.2]
  JAK3 (102241153): Janus kinase 3 [K11218; EC 2.7.10.2]
  TYK2 (102244385): tyrosine kinase 2 [K11219; EC 2.7.10.2]
  STAT1 (102243651): signal transducer and activator of transcription 1 [K11220]
  STAT2 (102240965): signal transducer and activator of transcription 2 [K11221]
  STAT4 (102244347): signal transducer and activator of transcription 4 [K11222]
  STAT5A (102240764): signal transducer and activator of transcription 5A [K11223]
  STAT5B (102241062): signal transducer and activator of transcription 5B [K11224]
  STAT6 (102251654): signal transducer and activator of transcription 6 [K11225]
  102260502: ATP-dependent RNA helicase DDX3X [K11594; EC 5.6.2.7]
  DDX3X (102260761): DEAD-box helicase 3, X-linked [K11594; EC 5.6.2.7]
  102260935: ATP-dependent RNA helicase DDX3X [K11594; EC 5.6.2.7]
  EGR2 (102250617): early growth response 2 [K12496]
  EGR3 (102253979): early growth response 3 [K12497]
  102242345: probable ATP-dependent RNA helicase DDX58 [K12646; EC 5.6.2.6]
  RIGI (102244773): DExD/H-box helicase 58 [K12646; EC 5.6.2.6]
  IFIH1 (102241185): interferon induced with helicase C domain 1 [K12647; EC 5.6.2.6]
  MAVS (102249156): mitochondrial antiviral signaling protein [K12648]
  TGFB1 (102262083): transforming growth factor beta 1 [K13375]
  TGFB2 (102250887): transforming growth factor beta 2 [K13376]
  TGFB3 (102249502): transforming growth factor beta 3 [K13377]
  SLC10A1 (102241790): solute carrier family 10 member 1 [K14341]
  VDAC3 (102263138): voltage dependent anion channel 3 [K15041]
  YWHAQ (102246440): tyrosine 3-monooxygenase/tryptophan 5-monooxygenase activation protein theta [K16197]
  102256309: 14-3-3 protein zeta/delta-like [K16197]
  YWHAZ (102261238): tyrosine 3-monooxygenase/tryptophan 5-monooxygenase activation protein zeta [K16197]
  YWHAB (102261683): tyrosine 3-monooxygenase/tryptophan 5-monooxygenase activation protein beta [K16197]
  NFATC2 (102246844): nuclear factor of activated T-cells 2 [K17332]
  NFATC3 (102249455): nuclear factor of activated T-cells 3 [K17333]
  NFATC4 (102247200): nuclear factor of activated T-cells 4 [K17334]
  E2F1 (102242618): E2F transcription factor 1 [K17454]
  PRKCB (102243136): protein kinase C beta [K19662; EC 2.7.11.13]
  PRKCG (102249897): protein kinase C gamma [K19663; EC 2.7.11.13]
  SMAD3 (102259468): SMAD family member 3 [K23605]

This pathway is Hepatitis B - Myotis brandtii (Brandt's bat).
KEGG pathway myb05161
Class: Human Diseases > Infectious disease: viral
